One subsystem of EMBL GEMs Desulfosporosinus acidiphilus SJ4, a genome-scale metabolic model of Desulfosporosinus acidiphilus SJ4: 18 reactions and 24 genes.
The model file names no subsystems; reactions are grouped by the subsystem or pathway that their identifiers have in BiGG, VMH, KEGG or MetaCyc, so a group may be only a fragment of its pathway.

1. Enolase, EC 4.2.1.11
   D-Glycerate 2-phosphate ⇌ H2O + Phosphoenolpyruvate  (cytosol)
   Genes: WP_014829388.1

2. Pyruvate kinase, EC 2.7.1.40
   ADP + H+ + Phosphoenolpyruvate → ATP + Pyruvate  (cytosol)
   Genes: WP_014827827.1

3. Phosphoenolpyruvate synthase, EC 2.7.9.2
   ATP + H2O + Pyruvate → AMP + 2 H+ + Phosphoenolpyruvate + Phosphate  (cytosol)
   Genes: WP_014827082.1

4. Glycine-cleavage complex, EC 1.8.1.4
   NAD+ + Dihydrolipolprotein → H+ + NADH + Lipoylprotein  (cytosol)
   Genes: WP_014828635.1

5. Hexokinase (D-glucose:ATP), EC 2.7.1.2
   ATP + D-Glucose → ADP + D-Glucose 6-phosphate + H+  (cytosol)
   Genes: WP_014826091.1 or WP_085939232.1

6. Glucose-6-phosphate isomerase, EC 5.3.1.9
   D-Glucose 6-phosphate ⇌ D-Fructose 6-phosphate  (cytosol)
   Genes: WP_041276539.1

7. Phosphofructokinase, EC 2.7.1.11
   ATP + D-Fructose 6-phosphate → ADP + D-Fructose 1,6-bisphosphate + H+  (cytosol)
   Genes: WP_014825983.1 or WP_014827986.1

8. Fructose-bisphosphate aldolase, EC 4.1.2.13
   D-Fructose 1,6-bisphosphate ⇌ Dihydroxyacetone phosphate + Glyceraldehyde 3-phosphate  (cytosol)
   Genes: WP_014827676.1

9. Triose-phosphate isomerase, EC 5.3.1.1
   Dihydroxyacetone phosphate ⇌ Glyceraldehyde 3-phosphate  (cytosol)
   Genes: WP_014829391.1 or WP_041276172.1

10. Glyceraldehyde-3-phosphate dehydrogenase, EC 1.2.1.59
   Glyceraldehyde 3-phosphate + NAD+ + Phosphate ⇌ 3-Phospho-D-glyceroyl phosphate + H+ + NADH  (cytosol)
   Genes: WP_014827828.1

11. Phosphoglycerate kinase, EC 2.7.2.3
   3-Phospho-D-glycerate + ATP ⇌ 3-Phospho-D-glyceroyl phosphate + ADP  (cytosol)
   Genes: WP_014829391.1

12. Fructose-bisphosphatase, EC 3.1.3.11
   D-Fructose 1,6-bisphosphate + H2O → D-Fructose 6-phosphate + Phosphate  (cytosol)
   Genes: WP_014829462.1

13. Phosphoglycerate mutase, EC 5.4.2.12
   D-Glycerate 2-phosphate ⇌ 3-Phospho-D-glycerate  (cytosol)
   Genes: WP_014827977.1 or WP_014828389.1 or WP_014829389.1

14. 1,4-alpha-glucan branching enzyme (glycogen -> bglycogen), EC 2.4.1.18
   Glycogen → Branching glycogen  (cytosol)
   Genes: WP_014826038.1

15. Glycogen debranching enzyme (bglycogen -> glycogen), EC 2.4.1.18
   Branching glycogen → Glycogen  (cytosol)

16. Glycogen phosphorylase
   Glycogen + Phosphate → D-Glucose 1-phosphate  (cytosol)
   Genes: WP_014826038.1 or WP_041275966.1

17. Glucose-1-phosphate adenylyltransferase, EC 2.7.7.27
   ATP + D-Glucose 1-phosphate + H+ → ADPglucose + Diphosphate  (cytosol)
   Genes: WP_014826040.1 or WP_014826041.1 or WP_014829282.1

18. Glycogen synthase (ADPGlc), EC 2.4.1.21
   ADPglucose → ADP + Glycogen + H+  (cytosol)
   Genes: WP_014825723.1 or WP_014828645.1

Subsystem: Glycolysis / Gluconeogenesis